AGORA2 Bacteroides cellulosilyticus ERR2221262: Transport, periplasmatic (part 2 of 2)
Organism: Bacteroides cellulosilyticus ERR2221262
324 reactions.

reaction | equation | compartment | EC | gene rule | PMID
Product 2 HEPARL1_e, IdoA2S-GlcN2,6diS-IdoA2S-GlcNAc3S-GlcA-Gal-Gal-Xyl-L-Ser (protein) diffusion extracellular to periplasm | Heparan sulfate degradation product 2 [extracellular space] <=> Heparan sulfate degradation product 2 [periplasm] | several | - | - | -
Product IDOURASE_HS1, GlcN2,6diS-GlcA-GlcN2,3,6triS diffusion extracellular to periplasm | Heparan sulfate degradation product 3 [extracellular space] <=> Heparan sulfate degradation product 3 [periplasm] | several | - | - | -
Product AS6TASE_HS1, GlcN2S-GlcA-GlcN2,3diS diffusion extracellular to periplasm | Heparan sulfate degradation product 4 [extracellular space] <=> Heparan sulfate degradation product 4 [periplasm] | several | - | - | -
Product AS3TASE_HS1, GlcN2S-GlcA-GlcN2S diffusion extracellular to periplasm | Heparan sulfate degradation product 5 [extracellular space] <=> Heparan sulfate degradation product 5 [periplasm] | several | - | - | -
Product GAM2STASE_HS2, GlcN-GlcA-GlcN diffusion extracellular to periplasm | Heparan sulfate degradation product 6 [extracellular space] <=> Heparan sulfate degradation product 6 [periplasm] | several | - | - | -
Product IS2TASE_HS1, IdoA-GlcN2,6diS-IdoA-GlcNAc3S-GlcA-Gal-Gal-Xyl-L-Ser (protein) diffusion extracellular to periplasm | Heparan sulfate degradation product 7 [extracellular space] <=> Heparan sulfate degradation product 7 [periplasm] | several | - | - | -
Product IDOURASE_HS2, GlcN2,6diS-IdoA-GlcNAc3S-GlcA-Gal-Gal-Xyl-L-Ser (protein) diffusion extracellular to periplasm | Heparan sulfate degradation product 8 [extracellular space] <=> Heparan sulfate degradation product 8 [periplasm] | several | - | - | -
Product AS6TASE_HS2, GlcN2S-IdoA-GlcNAc3S-GlcA-Gal-Gal-Xyl-L-Ser (protein) diffusion extracellular to periplasm | Heparan sulfate degradation product 9 [extracellular space] <=> Heparan sulfate degradation product 9 [periplasm] | several | - | - | -
Undegradable product GALASE_HS, Xyl-L-Ser (protein) diffusion extracellular to periplasm | Undegradable product Heparan sulfate [extracellular space] <=> Undegradable product Heparan sulfate [periplasm] | several | - | - | -
heparan sulfate proteoglycan diffusion extracellular to periplasm | heparan sulfate proteoglycan [extracellular space] <=> heparan sulfate proteoglycan [periplasm] | several | - | - | -
Hypoxanthine diffusion extracellular to periplasm | Hypoxanthine [extracellular space] <=> Hypoxanthine [periplasm] | several | - | - | -
Hypoxanthine transport irreversible, periplasmatic | Hypoxanthine [periplasm] => Hypoxanthine [cytosol] | several | - | - | -
proton diffusion extracellular to periplasm | H+ [extracellular space] <=> H+ [periplasm] | several | - | - | -
L-iduronate diffusion extracellular to periplasm | L-iduronate [extracellular space] <=> L-iduronate [periplasm] | several | - | - | -
L-isoleucine diffusion extracellular to periplasm | L-isoleucine [extracellular space] <=> L-isoleucine [periplasm] | several | - | - | -
L-isoleucine reversible transport via proton symport, periplasmatic | H+ [periplasm] + L-isoleucine [periplasm] <=> H+ [cytosol] + L-isoleucine [cytosol] | several | - | - | -
Indole diffusion extracellular to periplasm | Indole [extracellular space] <=> Indole [periplasm] | several | - | - | -
Indole transport via proton symport, reversible, periplasmatic | H+ [periplasm] + Indole [periplasm] <=> H+ [cytosol] + Indole [cytosol] | several | - | - | -
Inosine diffusion extracellular to periplasm | Inosine [extracellular space] <=> Inosine [periplasm] | several | - | - | -
Inosine Transport in via Proton Symport, Reversible, periplasmatic | H+ [periplasm] + Inosine [periplasm] <=> H+ [cytosol] + Inosine [cytosol] | several | - | - | -
Chicory inulin, 30 monosaccharide units (29 fru, 1 glc) on average diffusion extracellular to periplasm | Chicory inulin [extracellular space] <=> Chicory inulin [periplasm] | several | - | - | -
Isobutyrate, 2-Methylpropanoate diffusion extracellular to periplasm | Isobutyrate, 2-Methylpropanoate [extracellular space] <=> Isobutyrate, 2-Methylpropanoate [periplasm] | several | - | - | -
Isobutyrate transport via proton symport, periplasmatic | H+ [periplasm] + Isobutyrate, 2-Methylpropanoate [periplasm] <=> H+ [cytosol] + Isobutyrate, 2-Methylpropanoate [cytosol] | several | - | - | -
Isocaproate diffusion extracellular to periplasm | Isocaproate [extracellular space] <=> Isocaproate [periplasm] | several | - | - | -
Isocaproate transport via proton symport, periplasmatic | H+ [periplasm] + Isocaproate [periplasm] <=> H+ [cytosol] + Isocaproate [cytosol] | several | - | - | -
Isovalerate, 3-Methylbutanoate diffusion extracellular to periplasm | Isovalerate, 3-Methylbutanoate [extracellular space] <=> Isovalerate, 3-Methylbutanoate [periplasm] | several | - | - | -
Isovalerate transport via proton symport, periplasmatic | H+ [periplasm] + Isovalerate, 3-Methylbutanoate [periplasm] <=> H+ [cytosol] + Isovalerate, 3-Methylbutanoate [cytosol] | several | - | - | -
Kestopentaose (4 fru, 1 glc inulin-type fructo-oligosaccharide) diffusion extracellular to periplasm | Kestopentaose (4 fru, 1 glc inulin-type fructo-oligosaccharide) [extracellular space] <=> Kestopentaose (4 fru, 1 glc inulin-type fructo-oligosaccharide) [periplasm] | several | - | - | -
D-lactate diffusion extracellular to periplasm | D-lactate [extracellular space] <=> D-lactate [periplasm] | several | - | - | -
D-Lactate Transport via Proton Symport, periplasmatic | H+ [periplasm] + D-lactate [periplasm] <=> H+ [cytosol] + D-lactate [cytosol] | several | - | - | -
L-lactate diffusion extracellular to periplasm | L-lactate [extracellular space] <=> L-lactate [periplasm] | several | - | - | -
L-lactate reversible transport via proton symport irreversible, periplasmatic | H+ [periplasm] + L-lactate [periplasm] => H+ [cytosol] + L-lactate [cytosol] | several | - | - | -
Lactose diffusion extracellular to periplasm | Lactose [extracellular space] <=> Lactose [periplasm] | several | - | - | -
lactose transport via ABC system (import), periplasmatic | ATP [cytosol] + H2O [cytosol] + Lactose [periplasm] => ADP [cytosol] + H+ [cytosol] + Lactose [cytosol] + phosphate [cytosol] | several | - | - | -
L-leucine diffusion extracellular to periplasm | L-leucine [extracellular space] <=> L-leucine [periplasm] | several | - | - | -
L-leucine reversible transport via proton symport, periplasmatic | H+ [periplasm] + L-leucine [periplasm] <=> H+ [cytosol] + L-leucine [cytosol] | several | - | - | -
Levan, 1000 fructose units diffusion extracellular to periplasm | Levan, 1000 fructose units [extracellular space] <=> Levan, 1000 fructose units [periplasm] | several | - | - | -
Levanbiose diffusion extracellular to periplasm | Levanbiose [extracellular space] <=> Levanbiose [periplasm] | several | - | - | -
levanbiose transport, periplasmatic | ATP [cytosol] + H2O [cytosol] + Levanbiose [periplasm] => ADP [cytosol] + H+ [cytosol] + Levanbiose [cytosol] + phosphate [cytosol] | several | - | - | -
Levantriose diffusion extracellular to periplasm | Levantriose [extracellular space] <=> Levantriose [periplasm] | several | - | - | -
Levantetraose diffusion extracellular to periplasm | Levantetraose [extracellular space] <=> Levantetraose [periplasm] | several | - | - | -
Lichenin from Icelandic moss diffusion extracellular to periplasm | Lichenin from Icelandic moss [extracellular space] <=> Lichenin from Icelandic moss [periplasm] | several | - | - | -
Laminaribiose diffusion extracellular to periplasm | Laminaribiose [extracellular space] <=> Laminaribiose [periplasm] | several | - | - | -
laminarin (n=30 repeat units, beta -1,3 glc) diffusion extracellular to periplasm | laminarin (n=30 repeat units, beta -1,3 glc) [extracellular space] <=> laminarin (n=30 repeat units, beta -1,3 glc) [periplasm] | several | - | - | -
L-lysine diffusion extracellular to periplasm | L-lysine [extracellular space] <=> L-lysine [periplasm] | several | - | - | -
L-lysine transport out via proton antiport reversible, periplasmatic | H+ [periplasm] + L-lysine [cytosol] <=> H+ [cytosol] + L-lysine [periplasm] | several | - | - | -
maltotriose diffusion extracellular to periplasm | maltotriose [extracellular space] <=> maltotriose [periplasm] | several | - | - | -
Maltotriose transport via ABC system, periplasmatic | ATP [cytosol] + H2O [cytosol] + maltotriose [periplasm] => ADP [cytosol] + H+ [cytosol] + maltotriose [cytosol] + phosphate [cytosol] | several | 3.6.3 | - | -
Maltose diffusion extracellular to periplasm | Maltose [extracellular space] <=> Maltose [periplasm] | several | - | - | -
maltose transport via ABC system, periplasmatic | ATP [cytosol] + H2O [cytosol] + Maltose [periplasm] => ADP [cytosol] + H+ [cytosol] + Maltose [cytosol] + phosphate [cytosol] | several | 3.6.3.19 | - | -
mannotriose (beta-1,4) diffusion extracellular to periplasm | mannotriose (beta-1,4) [extracellular space] <=> mannotriose (beta-1,4) [periplasm] | several | - | - | -
mannotriose transport via ABC transporter, periplasmatic | ATP [cytosol] + H2O [cytosol] + mannotriose (beta-1,4) [periplasm] => ADP [cytosol] + H+ [cytosol] + mannotriose (beta-1,4) [cytosol] + phosphate [cytosol] | several | - | - | -
D-Mannose diffusion extracellular to periplasm | D-Mannose [extracellular space] <=> D-Mannose [periplasm] | several | - | - | -
mannose transport via ABC transporter, periplasmatic | ATP [cytosol] + H2O [cytosol] + D-Mannose [periplasm] => ADP [cytosol] + H+ [cytosol] + D-Mannose [cytosol] + phosphate [cytosol] | several | - | - | -
methanol diffusion extracellular to periplasm | methanol [extracellular space] <=> methanol [periplasm] | several | - | - | -
Methanol Diffusion, periplasmatic | methanol [periplasm] <=> methanol [cytosol] | several | - | - | -
L-methionine diffusion extracellular to periplasm | L-methionine [extracellular space] <=> L-methionine [periplasm] | several | - | - | -
L-methionine reversible transport via proton symport, periplasmatic | H+ [periplasm] + L-methionine [periplasm] <=> H+ [cytosol] + L-methionine [cytosol] | several | - | - | -
magnesium diffusion extracellular to periplasm | magnesium [extracellular space] <=> magnesium [periplasm] | several | - | - | -
magnesium transport via ABC system, periplasmatic | ATP [cytosol] + H2O [cytosol] + magnesium [periplasm] => ADP [cytosol] + H+ [cytosol] + magnesium [cytosol] + phosphate [cytosol] | several | - | - | -
Menaquinone Secretion/ Uptake (Menaquinone 8), periplasmatic | Menaquinone 8 [cytosol] <=> Menaquinone 8 [periplasm] | several | - | - | -
Menaquinone 8 diffusion extracellular to periplasm | Menaquinone 8 [extracellular space] <=> Menaquinone 8 [periplasm] | several | - | - | -
Mn2+ diffusion extracellular to periplasm | Mn2+ [extracellular space] <=> Mn2+ [periplasm] | several | - | - | -
manganese transport in via proton symport, periplasmatic | H+ [periplasm] + Mn2+ [periplasm] => H+ [cytosol] + Mn2+ [cytosol] | several | - | - | -
Menaquinone 7 diffusion extracellular to periplasm | Menaquinone 7 [extracellular space] <=> Menaquinone 7 [periplasm] | several | - | - | -
Menaquinone secretion (menaquinone 7), periplasmatic | Menaquinone 7 [periplasm] => Menaquinone 7 [cytosol] | several | - | - | -
Sodium diffusion extracellular to periplasm | Sodium [extracellular space] <=> Sodium [periplasm] | several | - | - | -
Nicotinic acid transport by proton symport reversible, periplasmatic | H+ [cytosol] + Nicotinate [cytosol] <=> H+ [periplasm] + Nicotinate [periplasm] | several | - | - | -
Nicotinate diffusion extracellular to periplasm | Nicotinate [extracellular space] <=> Nicotinate [periplasm] | several | - | - | -
Sodium Proton Antiporter (H:Na Is 1:1), periplasmatic | H+ [periplasm] + Sodium [cytosol] <=> H+ [cytosol] + Sodium [periplasm] | several | - | - | -
Nicotinamide transport by proton symport reversible, periplasmatic | H+ [cytosol] + Nicotinamide [cytosol] <=> H+ [periplasm] + Nicotinamide [periplasm] | several | - | - | -
Nicotinamide diffusion extracellular to periplasm | Nicotinamide [extracellular space] <=> Nicotinamide [periplasm] | several | - | - | -
Transport of Ammonium ion, periplasmatic | Ammonium [periplasm] <=> Ammonium [cytosol] | several | - | - | -
Ammonium diffusion extracellular to periplasm | Ammonium [extracellular space] <=> Ammonium [periplasm] | several | - | - | -
Nitrate diffusion extracellular to periplasm | Nitrate [extracellular space] <=> Nitrate [periplasm] | several | - | - | -
nitrate transport via ABC system, periplasmatic | ATP [cytosol] + H2O [cytosol] + Nitrate [periplasm] => ADP [cytosol] + H+ [cytosol] + Nitrate [cytosol] + phosphate [cytosol] | several | 3.6.3.26 | - | -
O2 transport in via diffusion, periplasmatic | O2 [periplasm] => O2 [cytosol] | several | - | - | -
O2 diffusion extracellular to periplasm | O2 [extracellular space] <=> O2 [periplasm] | several | - | - | -
Ornithine diffusion extracellular to periplasm | Ornithine [extracellular space] <=> Ornithine [periplasm] | several | - | - | -
orntithine reversible transport in via proton symport, periplasmatic | H+ [periplasm] + Ornithine [periplasm] <=> H+ [cytosol] + Ornithine [cytosol] | several | - | - | -
Orotate Transporter, periplasmatic | H+ [periplasm] + Orotate [periplasm] => H+ [cytosol] + Orotate [cytosol] | several | - | - | -
Lead diffusion extracellular to periplasm | Lead [extracellular space] <=> Lead [periplasm] | several | - | - | -
Lead (Pb+2) ABC transporter, periplasmatic | ATP [cytosol] + H2O [cytosol] + Lead [cytosol] => ADP [cytosol] + H+ [cytosol] + Lead [periplasm] + phosphate [cytosol] | several | - | - | -
Protoheme diffusion extracellular to periplasm | Protoheme [extracellular space] <=> Protoheme [periplasm] | several | - | - | -
Heme transport via ABC system, periplasmatic | ATP [cytosol] + H2O [cytosol] + Protoheme [periplasm] => ADP [cytosol] + H+ [cytosol] + Protoheme [cytosol] + phosphate [cytosol] | several | - | - | -
L-phenylalanine diffusion extracellular to periplasm | L-phenylalanine [extracellular space] <=> L-phenylalanine [periplasm] | several | - | - | -
L-phenylalanine reversible transport via proton symport, periplasmatic | H+ [periplasm] + L-phenylalanine [periplasm] <=> H+ [cytosol] + L-phenylalanine [cytosol] | several | - | - | -
phosphate transport via ABC system, periplasmatic | ATP [cytosol] + H2O [cytosol] + phosphate [periplasm] => ADP [cytosol] + H+ [cytosol] + 2 phosphate [cytosol] | several | - | - | -
PIt6b irreversible, periplasmatic | H+ [periplasm] + phosphate [periplasm] => H+ [cytosol] + phosphate [cytosol] | several | - | - | -
PIt7ir, periplasmatic | 3 Sodium [periplasm] + phosphate [periplasm] => 3 Sodium [cytosol] + phosphate [cytosol] | several | - | - | -
hydrogenphosphate diffusion extracellular to periplasm | phosphate [extracellular space] <=> phosphate [periplasm] | several | - | - | -
(R)-Pantothenate diffusion extracellular to periplasm | (R)-Pantothenate [extracellular space] <=> (R)-Pantothenate [periplasm] | several | - | - | -
Pantothenate transport via ECF transporter, periplasmatic | ATP [cytosol] + H2O [cytosol] + (R)-Pantothenate [periplasm] => ADP [cytosol] + H+ [cytosol] + phosphate [cytosol] + (R)-Pantothenate [cytosol] | several | - | - | -
Propionate transport via proton symport reversible, periplasmatic | H+ [cytosol] + Propionate [cytosol] <=> H+ [periplasm] + Propionate [periplasm] | several | - | - | -
propionate diffusion extracellular to periplasm | Propionate [extracellular space] <=> Propionate [periplasm] | several | - | - | -
Diphosphate export via proton symport, periplasmatic | H+ [cytosol] + Diphosphate [cytosol] => H+ [periplasm] + Diphosphate [periplasm] | several | - | - | -
Diphosphate diffusion extracellular to periplasm | Diphosphate [extracellular space] <=> Diphosphate [periplasm] | several | - | - | -
L-proline diffusion extracellular to periplasm | L-proline [extracellular space] <=> L-proline [periplasm] | several | - | - | -
L-Proline Reversible Transport via Proton Symport, periplasmatic | H+ [periplasm] + L-proline [periplasm] <=> H+ [cytosol] + L-proline [cytosol] | several | - | - | -
Putrescine diffusion extracellular to periplasm | Putrescine [extracellular space] <=> Putrescine [periplasm] | several | - | - | -
Putrescine-ABC transport, periplasmatic | ATP [cytosol] + H2O [cytosol] + Putrescine [periplasm] => ADP [cytosol] + H+ [cytosol] + phosphate [cytosol] + Putrescine [cytosol] | several | 3.6.3.31 | - | -
pullulan (n=1200 repeat units, alpha-1,4 and alph-1,6 bounds) diffusion extracellular to periplasm | pullulan (n=1200 repeat units, alpha-1,4 and alph-1,6 bounds) [extracellular space] <=> pullulan (n=1200 repeat units, alpha-1,4 and alph-1,6 bounds) [periplasm] | several | - | - | -
Pyridoxamine diffusion extracellular to periplasm | Pyridoxamine [extracellular space] <=> Pyridoxamine [periplasm] | several | - | - | -
Pyridoxamine transport via ECF transporter, periplasmatic | ATP [cytosol] + H2O [cytosol] + Pyridoxamine [periplasm] => ADP [cytosol] + H+ [cytosol] + phosphate [cytosol] + Pyridoxamine [cytosol] | several | - | - | -
Pyridoxine diffusion extracellular to periplasm | Pyridoxine [extracellular space] <=> Pyridoxine [periplasm] | several | - | - | -
Pyridoxine transport via ECF transporter, periplasmatic | ATP [cytosol] + H2O [cytosol] + Pyridoxine [periplasm] => ADP [cytosol] + H+ [cytosol] + phosphate [cytosol] + Pyridoxine [cytosol] | several | - | - | -
Pyridoxal diffusion extracellular to periplasm | Pyridoxal [extracellular space] <=> Pyridoxal [periplasm] | several | - | - | -
Pyridoxal transport via ECF transporter, periplasmatic | ATP [cytosol] + H2O [cytosol] + Pyridoxal [periplasm] => ADP [cytosol] + H+ [cytosol] + phosphate [cytosol] + Pyridoxal [cytosol] | several | - | - | -
pyruvate diffusion extracellular to periplasm | Pyruvate [extracellular space] <=> Pyruvate [periplasm] | several | - | - | -
Transport of Pyruvate Reversible via Proton Symport, periplasmatic | H+ [periplasm] + Pyruvate [periplasm] <=> H+ [cytosol] + Pyruvate [cytosol] | several | - | - | -
Raffinose diffusion extracellular to periplasm | Raffinose [extracellular space] <=> Raffinose [periplasm] | several | - | - | -
raffinose transport via ABC system (import), periplasmatic | ATP [cytosol] + H2O [cytosol] + Raffinose [periplasm] => ADP [cytosol] + H+ [cytosol] + phosphate [cytosol] + Raffinose [cytosol] | several | - | - | -
Potato rhamnogalacturonan I transport extracellular to periplasmatic | Potato rhamnogalacturonan I, MW assumed ~200000, 62 galur, 20 rmn, 12 gal, 3 arab-L, 1 xyl-D (www.megazyme.com, PMID: 16661590) [extracellular space] <=> Potato rhamnogalacturonan I, MW assumed ~200000, 62 galur, 20 rmn, 12 gal, 3 arab-L, 1 xyl-D (www.megazyme.com, PMID: 16661590) [periplasm] | several | - | - | -
Riboflavin diffusion extracellular to periplasm | Riboflavin [extracellular space] <=> Riboflavin [periplasm] | several | - | - | -
riboflavin transport in via proton symport reversible, periplasmatic | H+ [periplasm] + Riboflavin [periplasm] <=> H+ [cytosol] + Riboflavin [cytosol] | several | - | - | -
D-ribose diffusion extracellular to periplasm | D-ribose [extracellular space] <=> D-ribose [periplasm] | several | - | - | -
D-ribose transport via ABC system, periplasmatic | ATP [cytosol] + H2O [cytosol] + D-ribose [periplasm] => ADP [cytosol] + H+ [cytosol] + phosphate [cytosol] + D-ribose [cytosol] | several | 3.6.3.17 | - | -
L-Rhamnose diffusion extracellular to periplasm | L-Rhamnose [extracellular space] <=> L-Rhamnose [periplasm] | several | - | - | -
L-rhamnose transport via proton symport, periplasmatic | H+ [periplasm] + L-Rhamnose [periplasm] <=> H+ [cytosol] + L-Rhamnose [cytosol] | several | - | - | -
Salicin diffusion extracellular to periplasm | Salicin [extracellular space] <=> Salicin [periplasm] | several | - | - | -
salicin transport via PEP:Pyr PTS, periplasmatic | Phosphoenolpyruvate [cytosol] + Salicin [periplasm] => Pyruvate [cytosol] + Salicin 6-phosphate [cytosol] | several | - | - | -
L-serine diffusion extracellular to periplasm | L-serine [extracellular space] <=> L-serine [periplasm] | several | - | - | -
L-serine reversible transport via proton symport, periplasmatic | H+ [periplasm] + L-serine [periplasm] <=> H+ [cytosol] + L-serine [cytosol] | several | - | - | -
Siroheme diffusion extracellular to periplasm | Siroheme [extracellular space] <=> Siroheme [periplasm] | several | - | - | -
Siroheme transport via ABC system, periplasmatic | ATP [cytosol] + H2O [cytosol] + Siroheme [periplasm] => ADP [cytosol] + H+ [cytosol] + phosphate [cytosol] + Siroheme [cytosol] | several | - | - | -
sulfate diffusion extracellular to periplasm | sulfate [extracellular space] <=> sulfate [periplasm] | several | - | - | -
sulfate transport in via proton symport, periplasmatic | H+ [periplasm] + sulfate [periplasm] <=> H+ [cytosol] + sulfate [cytosol] | several | - | - | -
Spermidine diffusion extracellular to periplasm | Spermidine [extracellular space] <=> Spermidine [periplasm] | several | - | - | -
spermidine transport via ABC system, periplasmatic | ATP [cytosol] + H2O [cytosol] + Spermidine [periplasm] => ADP [cytosol] + H+ [cytosol] + phosphate [cytosol] + Spermidine [cytosol] | several | 3.6.3.31 | - | -
Stachyose diffusion extracellular to periplasm | Stachyose [extracellular space] <=> Stachyose [periplasm] | several | - | - | -
stachyose transport via ABC system (import), periplasmatic | ATP [cytosol] + H2O [cytosol] + Stachyose [periplasm] => ADP [cytosol] + H+ [cytosol] + phosphate [cytosol] + Stachyose [cytosol] | several | - | - | -
Succinate diffusion extracellular to periplasm | Succinate [extracellular space] <=> Succinate [periplasm] | several | - | - | -
succinate transport via proton symport, periplasmatic | H+ [periplasm] + Succinate [periplasm] <=> H+ [cytosol] + Succinate [cytosol] | several | - | - | -
Sucrose diffusion extracellular to periplasm | Sucrose [extracellular space] <=> Sucrose [periplasm] | several | - | - | -
sucrose transport in via proton symport, periplasmatic | H+ [periplasm] + Sucrose [periplasm] => H+ [cytosol] + Sucrose [cytosol] | several | - | - | -
Thiamin diffusion extracellular to periplasm | Thiamin [extracellular space] <=> Thiamin [periplasm] | several | - | - | -
Thiamine Transport in via Proton Antiport, periplasmatic | H+ [cytosol] + Thiamin [periplasm] <=> H+ [periplasm] + Thiamin [cytosol] | several | - | - | -
L-threonine diffusion extracellular to periplasm | L-threonine [extracellular space] <=> L-threonine [periplasm] | several | - | - | -
L-threonine reversible transport via proton symport, periplasmatic | H+ [periplasm] + L-threonine [periplasm] <=> H+ [cytosol] + L-threonine [cytosol] | several | - | - | -
Thymidine diffusion extracellular to periplasm | Thymidine [extracellular space] <=> Thymidine [periplasm] | several | - | - | -
Thymidine Transport in via Proton Symport Reversible, periplasmatic | H+ [periplasm] + Thymidine [periplasm] <=> H+ [cytosol] + Thymidine [cytosol] | several | - | - | -
L-tryptophan diffusion extracellular to periplasm | L-tryptophan [extracellular space] <=> L-tryptophan [periplasm] | several | - | - | -
L-tryptophan reversible transport via proton symport, periplasmatic | H+ [periplasm] + L-tryptophan [periplasm] <=> H+ [cytosol] + L-tryptophan [cytosol] | several | - | - | -
tetradecanoate (n-C14:0) diffusion extracellular to periplasm | tetradecanoate (n-C14:0) [extracellular space] <=> tetradecanoate (n-C14:0) [periplasm] | several | - | - | -
Tetradecanoate transport via proton symport, periplasmatic | H+ [periplasm] + tetradecanoate (n-C14:0) [periplasm] => H+ [cytosol] + tetradecanoate (n-C14:0) [cytosol] | several | - | - | -
Tyr-194 of apo-glycogenin protein (primer for glycogen synthesis) diffusion extracellular to periplasm | Tyr-194 of apo-glycogenin protein (primer for glycogen synthesis) [extracellular space] <=> Tyr-194 of apo-glycogenin protein (primer for glycogen synthesis) [periplasm] | several | - | - | -
L-tyrosine diffusion extracellular to periplasm | L-tyrosine [extracellular space] <=> L-tyrosine [periplasm] | several | - | - | -
L-tyrosine reversible transport via proton symport, periplasmatic | H+ [periplasm] + L-tyrosine [periplasm] <=> H+ [cytosol] + L-tyrosine [cytosol] | several | - | - | -
uracil diffusion extracellular to periplasm | uracil [extracellular space] <=> uracil [periplasm] | several | - | - | -
uracil transport in via proton symport, periplasmatic | H+ [periplasm] + uracil [periplasm] => H+ [cytosol] + uracil [cytosol] | several | - | - | -
Urea diffusion extracellular to periplasm | Urea [extracellular space] <=> Urea [periplasm] | several | - | - | -
Urea Transport via Facilitate Diffusion, periplasmatic | Urea [periplasm] <=> Urea [cytosol] | several | - | - | -
Uridine diffusion extracellular to periplasm | Uridine [extracellular space] <=> Uridine [periplasm] | several | - | - | -
Uridine Transport in via Proton Symport Reversible, periplasmatic | H+ [periplasm] + Uridine [periplasm] <=> H+ [cytosol] + Uridine [cytosol] | several | - | - | -
L-valine diffusion extracellular to periplasm | L-valine [extracellular space] <=> L-valine [periplasm] | several | - | - | -
L-valine reversible transport via proton symport, periplasmatic | H+ [periplasm] + L-valine [periplasm] <=> H+ [cytosol] + L-valine [cytosol] | several | - | - | -
Xanthine diffusion extracellular to periplasm | Xanthine [extracellular space] <=> Xanthine [periplasm] | several | - | - | -
xanthine transport in via proton symport, periplasmatic | H+ [periplasm] + Xanthine [periplasm] => H+ [cytosol] + Xanthine [cytosol] | several | - | - | -
Xyluglucan, PMID:16663672, Fry SC 1989. 600 glc_D, 360 xyl_D, 108 gal, 60 fuc_L, 6 arab_L diffusion extracellular to periplasm | Xyloglucan [extracellular space] <=> Xyloglucan [periplasm] | several | - | - | -
aldehydo-D-xylose diffusion extracellular to periplasm | aldehydo-D-xylose [extracellular space] <=> aldehydo-D-xylose [periplasm] | several | - | - | -
D-xylose transport via ABC system, periplasmatic | ATP [cytosol] + H2O [cytosol] + aldehydo-D-xylose [periplasm] => ADP [cytosol] + H+ [cytosol] + phosphate [cytosol] + aldehydo-D-xylose [cytosol] | several | - | - | -
D-Xylose Reversible Transport, periplasmatic | aldehydo-D-xylose [periplasm] <=> aldehydo-D-xylose [cytosol] | several | - | - | -
Diffusion, periplasmatic | Pyridoxal 5-phosphate [periplasm] <=> Pyridoxal 5-phosphate [cytosol] | several | - | - | -